L-serine biosynthesis in Donghicola tyrosinivorans

Class: Amino-acid biosynthesis. Proteins placed by automatic annotation (unreviewed entries).

Sub-pathway: L-serine from 3-phospho-D-glycerate
Step 1 of 3: phosphoglycerate dehydrogenase (EC 1.1.1.95); 2-oxoglutarate reductase (EC 1.1.1.399). Genes: CLV74_10329 (A0A2T0WXP6)
  (2R)-3-phosphoglycerate + NAD(+) = 3-phosphooxypyruvate + NADH + H(+) [RHEA:12641]
  (R)-2-hydroxyglutarate + NAD(+) = 2-oxoglutarate + NADH + H(+) [RHEA:49612]
Step 2 of 3: phosphoserine transaminase (EC 2.6.1.52). Genes: CLV74_10328 (A0A2T0WXX2)
  O-phospho-L-serine + 2-oxoglutarate = 3-phosphooxypyruvate + L-glutamate [RHEA:14329]
Step 3 of 3: phosphoserine phosphatase (EC 3.1.3.3). Genes: CLV74_10326 (A0A2T0WXL3)
  O-phospho-L-serine + H2O = L-serine + phosphate [RHEA:21208]
  O-phospho-D-serine + H2O = D-serine + phosphate [RHEA:24873]
